Ugt1a6
Organism: Mus musculus (translated from human by orthology)
Identifier: Q64435
Protein name: UDP-glucuronosyltransferase 1A6

Regulation collected from pathway and interaction resources:
Hnf4a (Hepatocyte nuclear factor 4-alpha) acts on Ugt1a6 [SPIKE; PMID 17965524]
Signalling regulators without a cited paper, each activates Ugt1a6: Creb1, Fos, Fxyd2, Jun, Nfe2l2 [Wang]
Ahr induces transcription of Ugt1a6 [DoRothEA-A, ExTRI, GEREDB, HTRI, HTRIdb, NTNU.Curated, Pavlidis2021, TRRUST, DoRothEA confidence A; PMID 11368516, 19525444, 19831498, 8068691, 9466822, 9762354]
Arnt (Aryl hydrocarbon receptor nuclear translocator) induces transcription of Ugt1a6 [DoRothEA-A, HTRI, HTRIdb, TRRUST, DoRothEA confidence A; PMID 20854796, 9466822]
Sp1 induces transcription of Ugt1a6 [DoRothEA-A, ORegAnno, PAZAR, DoRothEA confidence A; PMID 11544200, 15933209]
Nr0b2 (Nuclear receptor subfamily 0 group B member 2) represses transcription of Ugt1a6 [ExTRI, GEREDB, NTNU.Curated; PMID 11368516]
Transcription factors without a cited paper, each regulates transcription of Ugt1a6: Hnf4a [PAZAR, TFe, DoRothEA confidence A]